UMP biosynthesis via salvage pathway in Rhizobium giardinii

Class: Pyrimidine metabolism. Proteins placed by automatic annotation (unreviewed entries).

Sub-pathway: UMP from uracil
Step 1 of 1: uracil phosphoribosyltransferase (EC 2.4.2.9). Genes: upp (GGD55_000129, A0A7W8U641)
  UMP + diphosphate = 5-phospho-alpha-D-ribose 1-diphosphate + uracil [RHEA:13017]
